Gut microbiome atlas model msp_0848: Glyoxylate and dicarboxylate metabolism
Organism: unclassified Lachnospiraceae (metagenomic species pangenome msp_0848)
12 reactions.
The model file names no subsystems; reactions are grouped by the subsystem or pathway that their identifiers have in BiGG, VMH, KEGG or MetaCyc, so a group may be only a fragment of its pathway.

- NAD + Formate -> NADH + CO2 in the cytosol. Formate:NAD+ oxidoreductase (EC 1.2.1.2), no gene assigned.
- NAD + Glycine + Tetrahydrofolate <-> NADH + CO2 + NH3 + 5-10-Methylenetetrahydrofolate in the cytosol. glycine synthase (EC 2.1.2.10), no gene assigned.
- H2O + 2-Phosphoglycolate -> Phosphate + H+ + Glycolate in the cytosol. 2-Phosphoglycolate phosphohydrolase (EC 3.1.3.18), no gene assigned.
- O2 + Glycolate -> H2O2 + Glyoxalate in the cytosol. (S)-2-Hydroxy-acid:oxygen 2-oxidoreductase (EC 1.1.3.15), no gene assigned.
- NADPH + Glyoxalate + H+ -> NADP + Glycolate in the cytosol. Glycolate:NADP+ oxidoreductase (EC 1.1.1.79, 1.1.1.26), no gene assigned.
- NADH + Glyoxalate + H+ -> NAD + Glycolate in the cytosol. Glycolate:NAD+ oxidoreductase (EC 1.1.1.26, 1.1.1.29), no gene assigned.
- NAD + 1,2-Ethanediol <-> NADH + H+ + Glycolaldehyde in the cytosol. Glycol:NAD+ oxidoreductase (EC 1.1.1.77), no gene assigned.
- H2O + NAD + Glycolaldehyde -> NADH + 2 H+ + Glycolate in the cytosol. glycolaldehyde:NAD+ oxidoreductase (EC 1.2.1.21), no gene assigned.
- NADH + H+ + Oxaloglycolate -> NAD + meso-Tartrate in the cytosol. meso-Tartaric acid:NAD+ oxidoreductase (EC 1.1.1.93), no gene assigned.
- (R)-3-Hydroxybutanoyl-CoA <-> H2O + Crotonyl-CoA in the cytosol. (3R)-3-Hydroxybutanoyl-CoA hydro-lyase (EC 4.2.1.55), no gene assigned.
- NADH + H+ + Oxaloglycolate -> NAD + Tartrate in the cytosol. tartrate dehydrogenase (EC 1.1.1.93), no gene assigned.
- 2-Oxoglutarate + L-Glutamine + 2 H+ + 2 Reducedferredoxin -> 2 L-Glutamate + 2 Oxidizedferredoxin in the cytosol. L-Glutamate:ferredoxin oxidoreductase (transaminating) (EC 1.4.7.1), no gene assigned.